Organism: Medicago truncatula
Source: MapMan bin assignment (PLAZA 5.0)

Genes assigned to this bin (1):
- Medtr1g078300

MapMan bin: Protein homeostasis > ubiquitin-proteasome system > ubiquitin-fold protein deconjugation > RUB deconjugation > deneddylase activities > hydrolase (UCH1/2)
Identifier: 19.2.3.3.2.1
Parent bin: Protein homeostasis > ubiquitin-proteasome system > ubiquitin-fold protein deconjugation > RUB deconjugation > deneddylase activities
